Organism: Planotetraspora thailandica. Proteins placed by automatic annotation (unreviewed entries).

Sub-pathway: betaine aldehyde from choline (cytochrome c reductase route)
Step 1 of 1: choline dehydrogenase (EC 1.1.99.1). Genes: betA_1 (Pth03_53010, A0A8J3V3V3)
  choline + A = betaine aldehyde + AH2 [RHEA:17433]

Pathway: betaine biosynthesis via choline pathway (amine and polyamine biosynthesis) in Planotetraspora thailandica.
